Threonine and Lysine Metabolism in Actinomadura meyerae DSM 44715
Subsystem of EMBL GEMs Actinomadura meyerae DSM 44715, a genome-scale metabolic model of Actinomadura meyerae DSM 44715. It holds 13 reactions and 21 genes.
The model file names no subsystems; reactions are grouped by the subsystem or pathway that their identifiers have in BiGG, VMH, KEGG or MetaCyc, so a group may be only a fragment of its pathway.

1. Aspartate kinase, EC 2.7.2.4
   L-Aspartate + ATP ⇌ 4-Phospho-L-aspartate + ADP  (cytosol)
   Genes: WP_089330016.1

2. Aspartate-semialdehyde dehydrogenase, EC 1.2.1.11
   L-Aspartate 4-semialdehyde + Nicotinamide adenine dinucleotide phosphate + Phosphate ⇌ 4-Phospho-L-aspartate + H+ + Nicotinamide adenine dinucleotide phosphate - reduced  (cytosol)
   Genes: WP_089329941.1 or WP_089330017.1

3. L-allo-threonine dehydrogenase, EC 1.1.1.381
   L-Allo-threonine + Nicotinamide adenine dinucleotide phosphate ⇌ L-2-Amino-3-oxobutanoate + H+ + Nicotinamide adenine dinucleotide phosphate - reduced  (cytosol)
   Genes: WP_089328590.1 or WP_089331151.1

4. Homoserine dehydrogenase (NADPH), EC 1.1.1.3
   L-Homoserine + Nicotinamide adenine dinucleotide phosphate ⇌ L-Aspartate 4-semialdehyde + H+ + Nicotinamide adenine dinucleotide phosphate - reduced  (cytosol)
   Genes: WP_089330882.1

5. Dihydrodipicolinate synthase
   L-Aspartate 4-semialdehyde + Pyruvate → 2,3-Dihydrodipicolinate + H+ + 2 H2O  (cytosol)
   Genes: WP_089324584.1 or WP_089331159.1

6. Dihydrodipicolinate reductase (NADPH), EC 1.3.1.26
   2,3-Dihydrodipicolinate + H+ + Nicotinamide adenine dinucleotide phosphate - reduced → Nicotinamide adenine dinucleotide phosphate + 2,3,4,5-Tetrahydrodipicolinate  (cytosol)
   Genes: WP_089324648.1

7. Tetrahydrodipicolinate succinylase, EC 2.3.1.117
   H2O + Succinyl-CoA + 2,3,4,5-Tetrahydrodipicolinate → Coenzyme A + N-Succinyl-2-L-amino-6-oxoheptanedioate  (cytosol)
   Genes: WP_089325423.1 or WP_089329912.1

8. Succinyldiaminopimelate transaminase, EC 2.6.1.17
   2-Oxoglutarate + N-Succinyl-LL-2,6-diaminoheptanedioate ⇌ L-Glutamate + N-Succinyl-2-L-amino-6-oxoheptanedioate  (cytosol)
   Genes: WP_089324148.1 or WP_089325463.1

9. Homoserine kinase, EC 2.7.1.39
   ATP + L-Homoserine → ADP + H+ + O-Phospho-L-homoserine  (cytosol)
   Genes: WP_089330873.1

10. Threonine synthase, EC 4.2.3.1
   H2O + O-Phospho-L-homoserine → Phosphate + L-Threonine  (cytosol)
   Genes: WP_089330874.1 or WP_089330925.1

11. Succinyl-diaminopimelate desuccinylase, EC 3.5.1.18
   H2O + N-Succinyl-LL-2,6-diaminoheptanedioate → LL-2,6-Diaminoheptanedioate + Succinate  (cytosol)
   Genes: WP_089325420.1 or WP_089327287.1

12. Diaminopimelate epimerase, EC 5.1.1.7
   LL-2,6-Diaminoheptanedioate ⇌ Meso-2,6-Diaminoheptanedioate  (cytosol)
   Genes: WP_089323796.1

13. Diaminopimelate decarboxylase, EC 4.1.1.20
   Meso-2,6-Diaminoheptanedioate + H+ → CO2 + L-Lysine  (cytosol)
   Genes: WP_089326209.1 or WP_089330875.1

Genes: WP_089329941.1, WP_089330017.1, WP_089330016.1, WP_089328590.1, WP_089331151.1, WP_089326209.1, WP_089330875.1, WP_089323796.1, WP_089324648.1, WP_089324584.1, WP_089331159.1, WP_089330882.1, WP_089330873.1, WP_089325420.1, WP_089327287.1, WP_089324148.1, WP_089325463.1, WP_089325423.1, WP_089329912.1, WP_089330874.1, WP_089330925.1